Organism: Homoserinimonas hongtaonis. Proteins placed by automatic annotation (unreviewed entries).

Sub-pathway: L-homoserine from L-aspartate
Step 1 of 3: aspartate kinase (EC 2.7.2.4). Genes: DF220_05585 (A0A2U1T0H0)
  L-aspartate + ATP = 4-phospho-L-aspartate + ADP [RHEA:23776]
Step 2 of 3: aspartate-semialdehyde dehydrogenase (EC 1.2.1.11). Genes: asd (DF220_05580, A0A2U1T0E0)
  L-aspartate 4-semialdehyde + phosphate + NADP(+) = 4-phospho-L-aspartate + NADPH + H(+) [RHEA:24284]
Step 3 of 3: homoserine dehydrogenase (EC 1.1.1.3). Genes: DF220_12680 (A0A2U1SX52)
  L-homoserine + NAD(+) = L-aspartate 4-semialdehyde + NADH + H(+) [RHEA:15757]
  L-homoserine + NADP(+) = L-aspartate 4-semialdehyde + NADPH + H(+) [RHEA:15761]

Sub-pathway: O-acetyl-L-homoserine from L-homoserine
Step 1 of 1: homoserine O-acetyltransferase (EC 2.3.1.31). Genes: metXA (DF220_12515, A0A2U1SX27)
  L-homoserine + acetyl-CoA = O-acetyl-L-homoserine + CoA [RHEA:13701]

Pathway: L-methionine biosynthesis via de novo pathway (amino-acid biosynthesis) in Homoserinimonas hongtaonis.
